# Cell cycle organisation > DNA replication > preinitiation > helicase loading factor (CDC6)

Organism: Selaginella moellendorffii
Source: MapMan bin assignment (PLAZA 5.0)

Genes assigned to this bin (1):
- SMO137G0247

Identifier: 13.2.1.4
Parent bin: Cell cycle organisation > DNA replication > preinitiation
